Organism: Pedobacter psychroterrae. Proteins placed by automatic annotation (unreviewed entries).

Sub-pathway: 3-deoxy-D-manno-octulosonate from D-ribulose 5-phosphate
Step 2 of 3: 3-deoxy-8-phosphooctulonate synthase (EC 2.5.1.55). Genes: EZ437_13570 (A0A4R0NLP2)
  D-arabinose 5-phosphate + phosphoenolpyruvate + H2O = 3-deoxy-alpha-D-manno-2-octulosonate-8-phosphate + phosphate [RHEA:14053]

Pathway: 3-deoxy-D-manno-octulosonate biosynthesis (carbohydrate biosynthesis) in Pedobacter psychroterrae.
